Organism: Brachypodium distachyon
Source: PlantRegMap
Method: promoter motif matches that lie in conserved elements or pass the FunTFBS conservation filter

Targets with a functional binding site (FunTFBS) (4):
Bradi1g12230, Bradi2g23017, Bradi3g44630, Bradi3g48754

Targets with a motif in a conserved element (15):
Bradi2g18370, Bradi5g13473, Bradi5g10851, Bradi4g30980, Bradi3g44713, Bradi5g14513, Bradi3g51860, Bradi3g45220, Bradi4g08567, Bradi1g22050, Bradi1g11750, Bradi1g33904, Bradi4g27560, Bradi3g07931, Bradi2g53800

Regulon: Bradi2g53010 targets
